Carbohydrate metabolism > oxidative pentose phosphate pathway > oxidative phase
Beta vulgaris subsp. vulgaris, MapMan bin assignment (MapMan store resource 534)

Identifier: 3.9.1
Parent bin: Carbohydrate metabolism > oxidative pentose phosphate pathway
Child terms with annotated genes: Carbohydrate metabolism > oxidative pentose phosphate pathway > oxidative phase > glucose-6-phosphate dehydrogenase (4); Carbohydrate metabolism > oxidative pentose phosphate pathway > oxidative phase > 6-phosphogluconolactonase (5); Carbohydrate metabolism > oxidative pentose phosphate pathway > oxidative phase > 6-phosphogluconate dehydrogenase (2)

Carbohydrate metabolism > oxidative pentose phosphate pathway > oxidative phase > glucose-6-phosphate dehydrogenase (4):
- bv1_011600_gazr
- bv4_079860_qtuq
- bv6_150380_hjur
- bv9_206300_yiew

Carbohydrate metabolism > oxidative pentose phosphate pathway > oxidative phase > 6-phosphogluconolactonase (5):
- bv3_051120_oicz
- bv_030340_etnt
- bv3_051150_csej
- bv6_136300_oqtu
- bv3_051140_cqtz

Carbohydrate metabolism > oxidative pentose phosphate pathway > oxidative phase > 6-phosphogluconate dehydrogenase (2):
- bv6_140350_kqrd
- bv5_099510_pkxw
